Organism: Dioscorea dumetorum
Source: MapMan bin assignment (PLAZA 5.0)

L-lactate dehydrogenase (2):
DDU476G0003, DDU681G0083

MapMan bin: Carbohydrate metabolism > fermentation > lactic acid fermentation
Identifier: 3.11.2
Parent bin: Carbohydrate metabolism > fermentation
Child terms with annotated genes: Carbohydrate metabolism > fermentation > lactic acid fermentation > L-lactate dehydrogenase (2)
